Pathway: Steroid degradation - Amycolatopsis keratiniphila
KEGG pathway aoi00984
Organism: Amycolatopsis keratiniphila (Prokaryotes > Bacteria > Actinomycetota > Amycolatopsis)
The steps and any description are KEGG's general ones. This genome's genes are matched to them by orthology.
Class: Metabolism > Xenobiotics biodegradation and metabolism

## Reactions
- Cholesterol => Cholest-4-en-3-one. Cholesterol + Oxygen <=> Cholest-4-en-3-one + Hydrogen peroxide (R01459, EC 1.1.3.6). Catalysed by cholesterol oxidase: AORI_1638, AORI_6775, AORI_0764, AORI_4150.
- Cholest-4-en-3-one => Delta4-Dafachronic acid. Cholest-4-en-3-one + 6 Reduced ferredoxin + 6 H+ + 3 Oxygen <=> Delta4-Dafachronic acid + 6 Oxidized ferredoxin + 4 H2O (R11357, EC 1.14.15.29). Catalysed by cholest-4-en-3-one 26-monooxygenase: AORI_2528.
- Androstenedione => Androsta-1,4-diene-3,17-dione. Androstenedione + Acceptor <=> Androsta-1,4-diene-3,17-dione + Reduced acceptor (R09884, EC 1.3.99.4). Catalysed by 3-oxosteroid 1-dehydrogenase: AORI_2482, AORI_3113.
- Androsta-1,4-diene-3,17-dione => 9alpha-Hydroxyandrosta-1,4-diene-3,17-dione. Androsta-1,4-diene-3,17-dione + 2 Reduced ferredoxin + 2 H+ + Oxygen <=> 9alpha-Hydroxyandrosta-1,4-diene-3,17-dione + 2 Oxidized ferredoxin + H2O (R09860, EC 1.14.15.30). Catalysed by 3-ketosteroid 9alpha-monooxygenase subunit A: AORI_2481; 3-ketosteroid 9alpha-monooxygenase subunit B: AORI_2479.
- 3-Hydroxy-9,10-secoandrosta-1,3,5(10)-triene-9,17-dione => 3,4-Dihydroxy-9,10-secoandrosta-1,3,5(10)-triene-9,17-dione. 3-Hydroxy-9,10-secoandrosta-1,3,5(10)-triene-9,17-dione + Reduced FMN + Oxygen <=> 3,4-Dihydroxy-9,10-secoandrosta-1,3,5(10)-triene-9,17-dione + FMN + H2O (R09819, EC 1.14.14.12). Catalysed by 3-hydroxy-9,10-secoandrosta-1,3,5(10)-triene-9,17-dione monooxygenase: AORI_2484, AORI_5489; 3-hydroxy-9,10-secoandrosta-1,3,5(10)-triene-9,17-dione monooxygenase reductase component: AORI_2487.
- 3,4-Dihydroxy-9,10-secoandrosta-1,3,5(10)-triene-9,17-dione => 3-Hydroxy-5,9,17-trioxo-4,5:9,10-disecoandrosta-1(10),2-dien-4-oate. 3,4-Dihydroxy-9,10-secoandrosta-1,3,5(10)-triene-9,17-dione + Oxygen <=> 3-Hydroxy-5,9,17-trioxo-4,5:9,10-disecoandrosta-1(10),2-dien-4-oate (R04597, EC 1.13.11.25). Catalysed by 3,4-dihydroxy-9,10-secoandrosta-1,3,5(10)-triene-9,17-dione 4,5-dioxygenase: bphC (AORI_2486).
- 3-Hydroxy-5,9,17-trioxo-4,5:9,10-disecoandrosta-1(10),2-dien-4-oate => 3-[(3aS,4S,7aS)-7a-Methyl-1,5-dioxo-octahydro-1H-inden-4-yl]propanoate. 3-Hydroxy-5,9,17-trioxo-4,5:9,10-disecoandrosta-1(10),2-dien-4-oate + H2O <=> 3-[(3aS,4S,7aS)-7a-Methyl-1,5-dioxo-octahydro-1H-inden-4-yl]propanoate + (2Z,4Z)-2-Hydroxyhexa-2,4-dienoate (R09883, EC 3.7.1.17). Catalysed by 4,5:9,10-diseco-3-hydroxy-5,9,17-trioxoandrosta-1(10),2-diene-4-oate hydrolase: mhpC (AORI_2485).
- 3-[(3aS,4S,7aS)-7a-Methyl-1,5-dioxo-octahydro-1H-inden-4-yl]propanoate => 3-[(3aS,4S,7aS)-7a-Methyl-1,5-dioxo-octahydro-1H-inden-4-yl]propanoyl-CoA. ATP + 3-[(3aS,4S,7aS)-7a-Methyl-1,5-dioxo-octahydro-1H-inden-4-yl]propanoate + CoA <=> AMP + Diphosphate + 3-[(3aS,4S,7aS)-7a-Methyl-1,5-dioxo-octahydro-1H-inden-4-yl]propanoyl-CoA (R10769, EC 6.2.1.41). Catalysed by HIP---CoA ligase: AORI_2499.
- 5alpha-Androstane-3,17-dione => Androstenedione. 5alpha-Androstane-3,17-dione + Acceptor <=> Androstenedione + Reduced acceptor (R01834, EC 1.3.99.5). Catalysed by 3-oxo-5alpha-steroid 4-dehydrogenase: AORI_2483.
- 5-Androstene-3,17-dione <=> Androstenedione (R09955, EC 5.3.3.1). Catalysed by steroid Delta-isomerase: AORI_1932.
